RNA polymerase in Azospirillum brasilense Sp 7

Genome GCF_001315015.1 (Alphaproteobacteria); 7 of 16 orthologous groups present.

- RpoA, DNA-directed RNA polymerase, alpha subunit/40 kD subunit (COG0202): AMK58_RS05815 (WP_014240055.1, 339 aa)
- RpoB, DNA-directed RNA polymerase, beta subunit/140 kD subunit (COG0085): AMK58_RS10445 (WP_059398870.1, 1397 aa)
- RpoC, DNA-directed RNA polymerase, beta' subunit/160 kD subunit (COG0086): AMK58_RS10440 (WP_059398869.1, 1389 aa)
- RpoD, DNA-directed RNA polymerase, sigma subunit (sigma70/sigma32) (COG0568): AMK58_RS01245 (WP_035669819.1, 300 aa), AMK58_RS07915 (WP_035673897.1, 296 aa), AMK58_RS09615 (WP_014240868.1, 294 aa), AMK58_RS09850 (WP_035674906.1, 653 aa), AMK58_RS18090 (WP_035679080.1, 291 aa), AMK58_RS18410 (WP_035678935.1, 299 aa)
- RpoE, DNA-directed RNA polymerase specialized sigma subunit, sigma24 family (COG1595): AMK58_RS01350 (WP_035669778.1, 191 aa), AMK58_RS03095 (WP_035683564.1, 174 aa), AMK58_RS05320 (WP_014239953.1, 169 aa), AMK58_RS05705 (WP_035672802.1, 259 aa), AMK58_RS09965 (WP_079285031.1, 188 aa), AMK58_RS16220 (WP_059399184.1, 270 aa), AMK58_RS17295 (WP_035676146.1, 157 aa), AMK58_RS18905 (WP_051140560.1, 190 aa), AMK58_RS21440 (WP_079285738.1, 337 aa), AMK58_RS21860 (WP_051141019.1, 196 aa), AMK58_RS24515 (WP_051140730.1, 172 aa), AMK58_RS24860 (WP_079292173.1, 248 aa), AMK58_RS24945 (WP_051140964.1, 199 aa), AMK58_RS29475 (WP_079285321.1, 234 aa)
- RpoN, DNA-directed RNA polymerase specialized sigma subunit, sigma54 homolog (COG1508): AMK58_RS21080 (WP_035677972.1, 525 aa)
- RpoZ, DNA-directed RNA polymerase, subunit K/omega (COG1758): AMK58_RS17880 (WP_035679203.1, 148 aa)
Not found in this genome: RpoE (COG3343), RpoEps (COG5503), RpoF (COG1460), FliA (COG1191), RPB5 (COG2012), RPB7 (COG1095), RPB9 (COG1594), RPB11 (COG1761), RPC10 (COG1996)
